FMN biosynthesis in Rheinheimera lutimaris

Class: Cofactor biosynthesis. Proteins placed by automatic annotation (unreviewed entries).

Sub-pathway: FMN from riboflavin (ATP route)
Step 1 of 1: riboflavin kinase (EC 2.7.1.26); FAD synthase (EC 2.7.7.2). Genes: ribF (HRH59_01470, A0A7Y5AMQ9)
  riboflavin + ATP = FMN + ADP + H(+) [RHEA:14357]
  FMN + ATP + H(+) = FAD + diphosphate [RHEA:17237]
